Organism: Gallus gallus

Inferred computationally, by protein orthology, from the curated human pathway; names of forms and residue numbers follow that pathway's proteins.

Steps in order:

Reaction 1: p-T,Y MAPKs dimerize
Equation: 2 phospho-MAPK3 => p-T185,Y187 MAPK1 dimer
Compartment: cytosol
Where:
  phospho-MAPK3: with O-phospho-L-threonine at 185, O4'-phospho-L-tyrosine at 187
  p-T185,Y187 MAPK1 dimer = complex of 2 phospho-MAPK3
References, PMID: 15546878, 1545823, 8394845, 19279408, 18775330, 22569528, 9604935, 19920141
Followed by: step 5, step 2, step 4
Leads on, in another pathway, to: Activated ERK1/2 threonine-phosphorylates FGFR3-associated FRS2; Activated ERK1/2 threonine-phosphorylates FGFR2-associated FRS2; p-T,Y MAPK dimers translocate to nucleus; Activated ERK1/2 threonine-phosphorylates FGFR4-associated FRS2; MAPKs phosphorylate ETS1 and ETS2; Activated ERK1/2 threonine-phosphorylates FGFR1-associated FRS2

Reaction 2: Phosphorylated MAPKs translocate into the nucleus
Equation: p-T,Y MAPK monomers and dimers [cytosol] => p-T,Y MAPK monomers and dimers [nucleoplasm]
Inhibitors (-): p-T,Y MAPK monomers and dimers:PEA15 [cytosol]
Where:
  p-T,Y MAPK monomers and dimers = any of p-T185,Y187 MAPK1 dimer, phospho-MAPK3
  p-T,Y MAPK monomers and dimers:PEA15 = complex of LOC107049501, p-T,Y MAPK monomers and dimers
References, PMID: 15546878, 1545823, 8394845, 11546808, 19279408, 18775330, 22569528, 9604935, 9927426, 12032311, 19920141, 10508167
Followed by: step 3
Leads on, in another pathway, to: c-FOS activation by phospho ERK1/2; Phosphorylated MAPKs phosphorylate ATF-2; MAPK3 (ERK1) and MAPK1 (ERK2) phosphorylate CEBPB; ERK1/2/5 activate RSK1/2/3; ERK1/2 phosphorylates MSK1

Reaction 3: Nuclear DUSPs dephosphorylate MAPKs
Equation: H2O [cytosol] + p-T,Y MAPK monomers and dimers [nucleoplasm] => MAPK monomers and dimers [nucleoplasm] + Pi [nucleoplasm]
Catalyst: nuclear MAPK DUSPs [nucleoplasm], protein tyrosine/serine/threonine phosphatase activity (EC 3.1.3)
Where:
  MAPK monomers and dimers = any of MAPK3, MAPK1 dimer
  MAPK1 dimer = complex of 2 MAPK3
  nuclear MAPK DUSPs = any of DUSP5, DUSP1, DUSP4(1-394), DUSP8, DUSP10, DUSP16
References, PMID: 17208316, 20463170, 22569528

Reaction 4: Cytosolic DUSPs dephosphorylate MAPKs
Equation: H2O + p-T,Y MAPK monomers and dimers => MAPK monomers and dimers + Pi
Compartment: cytosol
Catalyst: cytosolic MAPK DUSPs, protein tyrosine/serine/threonine phosphatase activity (EC 3.1.3)
Where:
  cytosolic MAPK DUSPs = any of MKP3(1-381), DUSP7 (RCJMB04_38f16), DUSP16, DUSP10, DUSP8
References, PMID: 17208316, 20463170, 22569528

Reaction 5: PEA15 binds MAPK monomers and dimers
Equation: LOC107049501 + p-T,Y MAPK monomers and dimers => p-T,Y MAPK monomers and dimers:PEA15
Compartment: cytosol
References, PMID: 14707138, 14506247, 11702783, 23575685

Members (10): DUSP1, DUSP10, DUSP16, DUSP4, DUSP5, DUSP8, LOC107049501, MAPK3, MKP3, RCJMB04_38f16

These steps make up the pathway: RAF-independent MAPK1/3 activation
Reactome R-GGA-112409; GO: ERK1 and ERK2 cascade (GO:0070371)

Part of: ERK1/ERK2 pathway

References, PMID: 16393692, 16377629, 19520853, 23954936, 10655059, 22569528, 21135874, 17112607, 15659800, 22535895, 25378393, 18199641